Elongation of very long chain fatty acids protein 4 (Elongation of very long chain fatty acids protein 6, elo-6, UniProt Q20303)

Organism: Caenorhabditis elegans
EC: 2.3.1.199

Function
Condensing enzyme that elongates saturated and monounsaturated very long chain fatty acids (VLCFAs) and monomethyl branched-chain fatty acids (mmBCFAs). Required for the formation of isoheptadecanoate (C17iso).

Reactions catalysed
Docosapentaenoic acid (22n-3) => Tetracosapentaenoic acid (24:5n-3)
Adrenic acid => Tetracosatetraenoic acid (24:4n-6)